MapMan bin: Cell wall organisation > pectin > modification and degradation > polygalacturonase activities > polygalacturonase (QRT2)
Species: Zoysia japonica ssp. nagirizaki
Database: MapMan bin assignment (PLAZA 5.0)
Identifier: 21.3.5.1.1
Parent bin: Cell wall organisation > pectin > modification and degradation > polygalacturonase activities

Genes assigned to this bin (2):
- Zjn_sc00014.1.g07900.1.am.mk
- Zjn_sc00014.1.g07920.1.sm.mk
